Pathway: Valine, leucine and isoleucine degradation - Candidatus Riesia sp. GBBU
KEGG pathway rig00280
Organism: Candidatus Riesia sp. GBBU (Prokaryotes > Bacteria > Enterobacteria > Riesia)
Genes are placed on KEGG's reference pathway by orthology. The organism may not use every step.
Only part of this genome's gene assignments is listed here.
Class: Metabolism > Amino acid metabolism

Reactions:
Enzyme N6-(dihydrolipoyl)lysine => Enzyme N6-(lipoyl)lysine. Enzyme N6-(dihydrolipoyl)lysine + NAD+ <=> Enzyme N6-(lipoyl)lysine + NADH + H+ (R07618, EC 1.8.1.4). Catalysed by dihydrolipoyl dehydrogenase: AOQ88_00325.
